Carbohydrate-active enzymes of one genome, by CAZy family (locus or protein name [GenBank protein]).
Glycoside Hydrolases (GH) in 31 proteins; GlycosylTransferases (GT) in 44 proteins; Polysaccharide Lyases (PL) in 3 proteins; Carbohydrate Esterases (CE) in 2 proteins; Carbohydrate-Binding Modules (CBM) in 7 proteins

GH3 (3): C4Q26_03560 [AVD86274.1]; C4Q26_00550 [AVD85732.1]; C4Q26_06635 [AVD90754.1]
GH8 (1): C4Q26_10845 [AVD87624.1]
GH13 (3): C4Q26_01205 [AVD85855.1]; C4Q26_01330 [AVD85880.1]; C4Q26_01325 (TreS) [AVD85879.1]
GH17 (1): C4Q26_05210 [AVD86570.1]
GH17+GT2 (1): C4Q26_17980 [AVD88924.1]
GH23 (4): C4Q26_17510 [AVD88833.1]; C4Q26_02795 [AVD86132.1]; C4Q26_03630 [AVD86288.1]; C4Q26_24880 [AVD90184.1]
GH23+CBM50+CBM50 (1): C4Q26_02445 [AVD86072.1]
GH24 (1): C4Q26_03050 [AVD86176.1]
GH50 (1): C4Q26_06080 [AVD86732.1]
GH73 (2): C4Q26_14395 (FlgJ) [AVD88275.1]; C4Q26_19620 [AVD89225.1]
GH77 (1): C4Q26_01200 (MalQ) [AVD85854.1]
GH102 (1): C4Q26_09505 [AVD87370.1]
GH103 (2): C4Q26_15085 (MltB) [AVD88396.1]; C4Q26_08690 [AVD87215.1]
GH148 (1): C4Q26_26735 [AVD90524.1]
GH186 (1): C4Q26_09775 [AVD87422.1]
GHnc (4): C4Q26_23990 [AVD90020.1]; C4Q26_03095 [AVD86185.1]; C4Q26_04370 (MltG) [AVD86418.1]; C4Q26_15090 [AVD88397.1]
GT2 (10): C4Q26_10045 [AVD87475.1]; C4Q26_26710 [AVD90519.1]; C4Q26_10855 (BcsA) [AVD87626.1]; C4Q26_21490 [AVD90876.1]; C4Q26_04955 [AVD86522.1]; C4Q26_07445 [AVD86991.1]; C4Q26_26700 [AVD90517.1]; C4Q26_26685 [AVD90514.1]; C4Q26_09770 [AVD87421.1]; C4Q26_04890 [AVD86509.1]
GT2+GT2 (2): C4Q26_19675 [AVD89235.1]; C4Q26_19635 [AVD89228.1]
GT4 (7): C4Q26_16340 [AVD88617.1]; C4Q26_03670 [AVD86296.1]; C4Q26_09340 [AVD87338.1]; C4Q26_26690 [AVD90515.1]; C4Q26_06810 [AVD86869.1]; C4Q26_09315 [AVD87333.1]; C4Q26_13580 [AVD88127.1]
GT5 (1): C4Q26_01190 [AVD85852.1]
GT9 (2): C4Q26_13570 (WaaF) [AVD88125.1]; C4Q26_13575 (WaaC) [AVD88126.1]
GT19 (1): C4Q26_18095 [AVD88946.1]
GT25 (1): C4Q26_21560 [AVD89570.1]
GT26 (1): C4Q26_26680 [AVD90513.1]
GT28 (1): C4Q26_07165 (MurG) [AVD86940.1]
GT30 (1): C4Q26_09265 [AVD87323.1]
GT35 (1): C4Q26_09875 [AVD87441.1]
GT41 (1): C4Q26_14535 [AVD88300.1]
GT51 (4): C4Q26_10175 [AVD87500.1]; C4Q26_08020 (MrcB) [AVD87093.1]; C4Q26_10290 [AVD90783.1]; C4Q26_15220 [AVD88422.1]
GT73 (1): C4Q26_04880 [AVD86507.1]
GT104 (1): C4Q26_04685 (EarP) [AVD86469.1]
GT119 (2): C4Q26_07170 (FtsW) [AVD86941.1]; C4Q26_15080 [AVD88395.1]
GT121 (2): C4Q26_04895 [AVD86510.1]; C4Q26_09305 [AVD87331.1]
GTnc (4): C4Q26_22815 [AVD89804.1]; C4Q26_04975 (PseG) [AVD90747.1]; C4Q26_09325 [AVD87335.1]; C4Q26_19695 (PseG) [AVD89239.1]
PL5 (2): C4Q26_07480 [AVD86997.1]; C4Q26_21450 [AVD89554.1]
PL7 (1): C4Q26_25170 [AVD90236.1]
CE4 (1): C4Q26_20240 (PuuE) [AVD89333.1]
CE11 (1): C4Q26_07135 [AVD86934.1]
CBM48+GH13 (3): C4Q26_01320 [AVD85878.1]; C4Q26_01195 (TreZ) [AVD85853.1]; C4Q26_01215 (GlgX) [AVD85857.1]
CBM50 (3): C4Q26_12935 [AVD88012.1]; C4Q26_18185 [AVD88962.1]; C4Q26_09125 [AVD87296.1]

Name of this entry: Pseudomonas sp. SWI44.